flavonoid biosynthesis in Ectocarpus subulatus
Subsystem of phaeogem Ectocarpus subulatus, a genome-scale metabolic model of Ectocarpus subulatus. It holds 3 reactions and 8 genes.

reaction | equation | compartment | EC | gene rule | PMID
4-Coumarate:CoA ligase (AMP-forming) | 4-coumarate + coenzyme A + ATP → (E)-4-coumaroyl-CoA + AMP + diphosphate | cytosol | - | EsuBft485_2 | -
rxn01178 | 3 H+ + 3 malonyl-CoA + (E)-4-coumaroyl-CoA → naringenin chalcone + 3 CO2 + 4 coenzyme A | cytosol | - | (EsuBft88_49 and EsuBft232_7 and EsuBft795_4) or (EsuBft795_4) or (EsuBft88_49) or (EsuBft232_7) or (EsuBft232_7 and EsuBft795_4) | -
Naringenin chalcone isomerase | naringenin chalcone → (2S)-naringenin | cytosol | - | (EsuBft580_10 and EsuBft47_9) or (EsuBft300_6) or (EsuBft42_8) or (EsuBft580_10) or (EsuBft47_9) | -